Pathway: Glycolysis / Gluconeogenesis - Micropterus salmoides (largemouth bass)
KEGG pathway msam00010
Organism: Micropterus salmoides (largemouth bass) (Eukaryotes > Animals > Fishes > other Teleostei)
Derived from the reference map by orthology, which does not show that the pathway is active here.
Class: Metabolism > Carbohydrate metabolism

Glycolysis is the process of converting glucose into pyruvate and generating small amounts of ATP (energy) and NADH (reducing power). It is a central pathway that produces important precursor metabolites: six-carbon compounds of glucose-6P and fructose-6P and three-carbon compounds of glycerone-P, glyceraldehyde-3P, glycerate-3P, phosphoenolpyruvate, and pyruvate. Acetyl-CoA, another important precursor metabolite, is produced by oxidative decarboxylation of pyruvate. When the enzyme genes of this pathway are examined in completely sequenced genomes, the reaction steps of three-carbon compounds from glycerone-P to pyruvate form a conserved core module, which is found in almost all organisms and which sometimes contains operon structures in bacterial genomes. Gluconeogenesis is a synthesis pathway of glucose from noncarbohydrate precursors. It is essentially a reversal of glycolysis with minor variations of alternative paths.

## Glycolysis (Embden-Meyerhof pathway), glucose => pyruvate (module M00001, complete in this genome)
1) alpha-D-Glucose => alpha-D-Glucose 6-phosphate. ATP + alpha-D-Glucose <=> ADP + alpha-D-Glucose 6-phosphate (R01786, EC 2.7.1.1, 2.7.1.2). Catalysed by hexokinase: 119884553, hkdc1 (119889993), 119889994, 119891113, 119891493, 119895022, 119897855; glucokinase: gck (119891486). Alternatively: alpha-D-Glucose + ADP <=> alpha-D-Glucose 6-phosphate + AMP (R09085, EC 2.7.1.147). Catalysed by ADP-dependent glucokinase: adpgk2 (119890477), adpgk (119893196).
2) alpha-D-Glucose 6-phosphate <=> D-Fructose 6-phosphate (R13199, EC 5.3.1.9). Catalysed by glucose-6-phosphate isomerase: gpib (119890658), gpia (119893166).
3) D-Fructose 6-phosphate => D-Fructose 1,6-bisphosphate. ATP + D-Fructose 6-phosphate <=> ADP + D-Fructose 1,6-bisphosphate (R00756, EC 2.7.1.11). Catalysed by 6-phosphofructokinase 1: pfkmb (119886143), 119901704, pfkla (119904003), pfkma (119905512), pfkpa (119906765).
4) D-Fructose 1,6-bisphosphate <=> Glycerone phosphate + D-Glyceraldehyde 3-phosphate (R01068, EC 4.1.2.13). Catalysed by fructose-bisphosphate aldolase, class I: aldoca (119882261), 119888631, aldocb (119895577), aldoab (119915939), 119918448.
5) Glycerone phosphate <=> D-Glyceraldehyde 3-phosphate. D-Glyceraldehyde 3-phosphate <=> Glycerone phosphate (R01015, EC 5.3.1.1). Catalysed by triosephosphate isomerase (TIM): 119896329, tpi1b (119897420), 119907843.
6) D-Glyceraldehyde 3-phosphate <=> 3-Phospho-D-glyceroyl phosphate. D-Glyceraldehyde 3-phosphate + Orthophosphate + NAD+ <=> 3-Phospho-D-glyceroyl phosphate + NADH + H+ (R01061, EC 1.2.1.12). Catalysed by glyceraldehyde 3-phosphate dehydrogenase (phosphorylating): gapdh (119897446), 119907842; glyceraldehyde-3-phosphate dehydrogenase (phosphorylating), spermatogenic: gapdhs (119897949).
7) 3-Phospho-D-glyceroyl phosphate <=> 3-Phospho-D-glycerate. ATP + 3-Phospho-D-glycerate <=> ADP + 3-Phospho-D-glyceroyl phosphate (R01512, EC 2.7.2.3). Catalysed by phosphoglycerate kinase: pgk1 (119895169).
8) 3-Phospho-D-glycerate <=> 2-Phospho-D-glycerate. 2-Phospho-D-glycerate <=> 3-Phospho-D-glycerate (R01518, EC 5.4.2.11). Catalysed by 2,3-bisphosphoglycerate-dependent phosphoglycerate mutase: pgam1b (119899517), pgam2 (119914563), 119917301; bisphosphoglycerate/phosphoglycerate mutase: bpgm (119893483).
9) 2-Phospho-D-glycerate <=> Phosphoenolpyruvate. 2-Phospho-D-glycerate <=> Phosphoenolpyruvate + H2O (R00658, EC 4.2.1.11). Catalysed by enolase 1/2/3: 119885484, 119897422, 119904776, eno1a (119905609), 119908079, 119912637; enolase 4: 119917465, 119917681.
10) Phosphoenolpyruvate => Pyruvate. ATP + Pyruvate <=> ADP + Phosphoenolpyruvate (R00200, EC 2.7.1.40). Catalysed by pyruvate kinase: pkma (119889801), pklr (119897542).

## Gluconeogenesis, oxaloacetate => fructose-6P (module M00003, complete in this genome)
1) Oxaloacetate => Phosphoenolpyruvate. GTP + Oxaloacetate <=> GDP + Phosphoenolpyruvate + CO2 (R00431, EC 4.1.1.32). Catalysed by phosphoenolpyruvate carboxykinase (GTP): 119882713, pck1 (119886115), pck2 (119907673). Alternatively: ITP + Oxaloacetate <=> IDP + Phosphoenolpyruvate + CO2 (R00726, EC 4.1.1.32). Catalysed by phosphoenolpyruvate carboxykinase (GTP): 119882713, pck1, pck2.
2) Phosphoenolpyruvate <=> 2-Phospho-D-glycerate. Reaction R00658 (119885484, 119897422, 119904776, eno1a, 119908079, 119912637, 119917465, 119917681), as in step 9 of module M00001.
3) 2-Phospho-D-glycerate <=> 3-Phospho-D-glycerate. Reaction R01518 (pgam1b, pgam2, 119917301, bpgm), as in step 8 of module M00001.
4) 3-Phospho-D-glycerate <=> 3-Phospho-D-glyceroyl phosphate. Reaction R01512 (pgk1), as in step 7 of module M00001.
5) 3-Phospho-D-glyceroyl phosphate <=> D-Glyceraldehyde 3-phosphate. Reaction R01061 (gapdh, 119907842, gapdhs), as in step 6 of module M00001.
6) D-Glyceraldehyde 3-phosphate <=> Glycerone phosphate. Reaction R01015 (119896329, tpi1b, 119907843), as in step 5 of module M00001.
7) Glycerone phosphate + D-Glyceraldehyde 3-phosphate <=> D-Fructose 1,6-bisphosphate. Reaction R01068 (aldoca, 119888631, aldocb, aldoab, 119918448), as in step 4 of module M00001.
8) D-Fructose 1,6-bisphosphate => D-Fructose 6-phosphate. D-Fructose 1,6-bisphosphate + H2O <=> D-Fructose 6-phosphate + Orthophosphate (R00762, EC 3.1.3.11). Catalysed by fructose-1,6-bisphosphatase I: fbp1a (119892122), fbp2 (119892264), fbp1b (119914498).

## Pyruvate oxidation, pyruvate => acetyl-CoA (module M00307, complete in this genome)
1) Pyruvate + Thiamin diphosphate => 2-(alpha-Hydroxyethyl)thiamine diphosphate. Pyruvate + Thiamin diphosphate <=> 2-(alpha-Hydroxyethyl)thiamine diphosphate + CO2 (R00014, EC 1.2.4.1). Catalysed by pyruvate dehydrogenase E1 component subunit alpha: pdha1a (119895065), 119895471; pyruvate dehydrogenase E1 component subunit beta: pdhb (119886400).
2) 2-(alpha-Hydroxyethyl)thiamine diphosphate + Enzyme N6-(lipoyl)lysine <=> [Dihydrolipoyllysine-residue acetyltransferase] S-acetyldihydrolipoyllysine + Thiamin diphosphate (R03270, EC 1.2.4.1). Catalysed by pyruvate dehydrogenase E1 component subunit alpha: pdha1a, 119895471; pyruvate dehydrogenase E1 component subunit beta: pdhb.
3) [Dihydrolipoyllysine-residue acetyltransferase] S-acetyldihydrolipoyllysine <=> Acetyl-CoA + Enzyme N6-(dihydrolipoyl)lysine. Acetyl-CoA + Enzyme N6-(dihydrolipoyl)lysine <=> CoA + [Dihydrolipoyllysine-residue acetyltransferase] S-acetyldihydrolipoyllysine (R02569, EC 2.3.1.12). Catalysed by pyruvate dehydrogenase E2 component (dihydrolipoyllysine-residue acetyltransferase): dlat (119896088).
Alternative to steps 1-3: Pyruvate => Acetyl-CoA. Pyruvate + CoA + NAD+ <=> Acetyl-CoA + CO2 + NADH + H+ (R00209, EC 1.2.1.104). Catalysed by pyruvate dehydrogenase E1 component subunit alpha: pdha1a, 119895471; pyruvate dehydrogenase E1 component subunit beta: pdhb; dihydrolipoyl dehydrogenase: dldh (119893559); pyruvate dehydrogenase E2 component (dihydrolipoyllysine-residue acetyltransferase): dlat.
4) Enzyme N6-(dihydrolipoyl)lysine <=> Enzyme N6-(lipoyl)lysine. Enzyme N6-(dihydrolipoyl)lysine + NAD+ <=> Enzyme N6-(lipoyl)lysine + NADH + H+ (R07618, EC 1.8.1.4). Catalysed by dihydrolipoyl dehydrogenase: dldh.

## Further reactions
alpha-D-Glucose <=> beta-D-Glucose (R01602, EC 5.1.3.3). Catalysed by aldose 1-epimerase: galm (119917250).
beta-D-Glucose => beta-D-Glucose 6-phosphate. ATP + beta-D-Glucose <=> ADP + beta-D-Glucose 6-phosphate (R01600, EC 2.7.1.1, 2.7.1.2). Catalysed by hexokinase: 119884553, hkdc1, 119889994, 119891113, 119891493, 119895022, 119897855; glucokinase: gck.
beta-D-Glucose <=> beta-D-Glucose 6-phosphate. beta-D-Glucose + ADP <=> beta-D-Glucose 6-phosphate + AMP (R09086, EC 2.7.1.147). Catalysed by ADP-dependent glucokinase: adpgk2, adpgk.
alpha-D-Glucose 6-phosphate => alpha-D-Glucose. alpha-D-Glucose 6-phosphate + H2O <=> alpha-D-Glucose + Orthophosphate (R01788, EC 3.1.3.9). Catalysed by glucose-6-phosphatase: g6pc3 (119915391), 119915799, g6pc1a.1 (119915800), 119918811.
alpha-D-Glucose 6-phosphate <=> beta-D-Glucose 6-phosphate (R02739, EC 5.3.1.9). Catalysed by glucose-6-phosphate isomerase: gpib, gpia.
alpha-D-Glucose 6-phosphate <=> beta-D-Fructose 6-phosphate (R02740, EC 5.3.1.9). Catalysed by glucose-6-phosphate isomerase: gpib, gpia.
3-Phospho-D-glyceroyl phosphate <=> 2,3-Bisphospho-D-glycerate (R01662, EC 5.4.2.4). Catalysed by bisphosphoglycerate/phosphoglycerate mutase: bpgm.
2,3-Bisphospho-D-glycerate <=> 3-Phospho-D-glycerate. 2,3-Bisphospho-D-glycerate + Protein histidine <=> 3-Phospho-D-glycerate + Protein N(tau)-phospho-L-histidine (R01516, EC 5.4.2.11). Catalysed by bisphosphoglycerate/phosphoglycerate mutase: bpgm.
2,3-Bisphospho-D-glycerate => 2-Phospho-D-glycerate. 2,3-Bisphospho-D-glycerate + H2O <=> 2-Phospho-D-glycerate + Orthophosphate (R09532, EC 3.1.3.80). Catalysed by multiple inositol-polyphosphate phosphatase / 2,3-bisphosphoglycerate 3-phosphatase: 119915874, 119917535, 119917536.
Acetate => Acetyl-CoA. ATP + Acetate + CoA <=> AMP + Diphosphate + Acetyl-CoA (R00235, EC 6.2.1.1). Catalysed by acetyl-CoA synthetase: 119881838, acss2l (119901812), acss2 (119905204), 119909571, acss1 (119911347), 119911385.
Acetaldehyde <=> Acetate. Acetaldehyde + NAD+ + H2O <=> Acetate + NADH + H+ (R00710, EC 1.2.1.3). Catalysed by aldehyde dehydrogenase (NAD+): aldh16a1 (119882602), 119883021, 119883022, aldh3a2b (119895948), 119896906; aldehyde dehydrogenase family 9 member A1: 119901224, aldh9a1b (119902372), 119915248; aldehyde dehydrogenase family 7 member A1: aldh7a1 (119900653).
Acetaldehyde <=> Acetate. Acetaldehyde + NADP+ + H2O <=> Acetate + NADPH + H+ (R00711, EC 1.2.1.5). Catalysed by aldehyde dehydrogenase (NAD(P)+): aldh3b4 (119892309), aldh3b1 (119896428).
(S)-Lactate <=> Pyruvate. (S)-Lactate + NAD+ <=> Pyruvate + NADH + H+ (R00703, EC 1.1.1.27). Catalysed by L-lactate dehydrogenase: 119893346, ldha (119893618), 119908303, ldhba (119918237).
Ethanol <=> Acetaldehyde. Ethanol + NADP+ <=> Acetaldehyde + NADPH + H+ (R00746, EC 1.1.1.2). Catalysed by alcohol dehydrogenase (NADP+): akr1a1a (119892115), 119901235, 119918725.
Ethanol <=> Acetaldehyde. Ethanol + NAD+ <=> Acetaldehyde + NADH + H+ (R00754, EC 1.1.1.1). Catalysed by S-(hydroxymethyl)glutathione dehydrogenase / alcohol dehydrogenase: 119888261, 119888263, 119910194, 119910195, 119910199.
D-Glucose 1-phosphate <=> alpha-D-Glucose 6-phosphate (R00959, EC 5.4.2.2). Catalysed by phosphoglucomutase: pgm1 (119900403); phosphoglucomutase / phosphopentomutase: pgm2 (119899088).

## Compounds on the reference map, across all species
Pyruvate; Acetyl-CoA; D-Glucose; Acetate; Oxaloacetate; Thiamin diphosphate; Phosphoenolpyruvate; Acetaldehyde; D-Fructose 6-phosphate; D-Glucose 1-phosphate; Glycerone phosphate; D-Glyceraldehyde 3-phosphate; (S)-Lactate; 3-Phospho-D-glycerate; beta-D-Glucose; 3-Phospho-D-glyceroyl phosphate; alpha-D-Glucose; D-Fructose 1,6-bisphosphate; Ethanol; 2-Phospho-D-glycerate; alpha-D-Glucose 6-phosphate; 2,3-Bisphospho-D-glycerate; beta-D-Glucose 6-phosphate; Salicin; 2-(alpha-Hydroxyethyl)thiamine diphosphate; Arbutin; Arbutin 6-phosphate; Salicin 6-phosphate; Enzyme N6-(lipoyl)lysine; Enzyme N6-(dihydrolipoyl)lysine; [Dihydrolipoyllysine-residue acetyltransferase] S-acetyldihydrolipoyllysine

## Modules complete in this genome
Glycolysis, core module involving three-carbon compounds (M00002)
Gluconeogenesis, oxaloacetate => fructose-6P (M00003)
Glycolysis (Embden-Meyerhof pathway), glucose => pyruvate (M00001)
Pyruvate oxidation, pyruvate => acetyl-CoA (M00307)

## Related pathways
Citrate cycle (TCA cycle); Pentose phosphate pathway; Starch and sucrose metabolism; Pyruvate metabolism; Propanoate metabolism
